L-arginine biosynthesis in Streptosporangium minutum

Class: Amino-acid biosynthesis. Proteins placed by automatic annotation (unreviewed entries).

Sub-pathway: N(2)-acetyl-L-ornithine from L-glutamate
Step 1 of 4: amino-acid N-acetyltransferase (EC 2.3.1.1); glutamate N-acetyltransferase (EC 2.3.1.35). Genes: argJ (CA984_00960, A0A243RXI8)
  L-glutamate + acetyl-CoA = N-acetyl-L-glutamate + CoA + H(+) [RHEA:24292]
  N(2)-acetyl-L-ornithine + L-glutamate = N-acetyl-L-glutamate + L-ornithine [RHEA:15349]
Step 2 of 4: acetylglutamate kinase (EC 2.7.2.8). Genes: argB (CA984_00955, A0A243RXB7)
  N-acetyl-L-glutamate + ATP = N-acetyl-L-glutamyl 5-phosphate + ADP [RHEA:14629]
Step 3 of 4: N-acetyl-gamma-glutamyl-phosphate reductase (EC 1.2.1.38). Genes: argC (CA984_00965, A0A243RXD4)
  N-acetyl-L-glutamate 5-semialdehyde + phosphate + NADP(+) = N-acetyl-L-glutamyl 5-phosphate + NADPH + H(+) [RHEA:21588]
Step 4 of 4: acetylornithine transaminase (EC 2.6.1.11). Genes: argD (CA984_00950, A0A243RXL9)
  N(2)-acetyl-L-ornithine + 2-oxoglutarate = N-acetyl-L-glutamate 5-semialdehyde + L-glutamate [RHEA:18049]

Sub-pathway: carbamoyl phosphate from bicarbonate
Step 1 of 1: carbamoyl-phosphate synthase (glutamine-hydrolyzing) (EC 6.3.5.5). Genes: carA (CA984_24645, A0A243RGP5)
  hydrogencarbonate + L-glutamine + 2 ATP + H2O = carbamoyl phosphate + L-glutamate + 2 ADP + phosphate + 2 H(+) [RHEA:18633]
  L-glutamine + H2O = L-glutamate + NH4(+) [RHEA:15889]
Step 1 of 1: carbamoyl-phosphate synthase (glutamine-hydrolyzing) (EC 6.3.5.5); carbamoyl-phosphate synthase (ammonia) (EC 6.3.4.16). Genes: carB (CA984_24650, A0A243RGJ9)
  hydrogencarbonate + L-glutamine + 2 ATP + H2O = carbamoyl phosphate + L-glutamate + 2 ADP + phosphate + 2 H(+) [RHEA:18633]
  hydrogencarbonate + NH4(+) + 2 ATP = carbamoyl phosphate + 2 ADP + phosphate + 2 H(+) [RHEA:18029]

Sub-pathway: L-arginine from L-ornithine and carbamoyl phosphate
Step 2 of 3: argininosuccinate synthase (EC 6.3.4.5). Genes: argG (CA984_08185, A0A243RSZ3), argG (CA984_00935, A0A243RXK4)
  L-citrulline + L-aspartate + ATP = 2-(N(omega)-L-arginino)succinate + AMP + diphosphate + H(+) [RHEA:10932]
Step 3 of 3: argininosuccinate lyase (EC 4.3.2.1). Genes: argH (CA984_00930, A0A243RY40)
  2-(N(omega)-L-arginino)succinate = fumarate + L-arginine [RHEA:24020]

Not placed at a step:
Other members. Genes: argR (CA984_00940, A0A243RXB8)
